Phenylalanine, tyrosine and tryptophan biosynthesis - Cinclus cinclus (white-throated dipper)
KEGG pathway ccic00400
Organism: Cinclus cinclus (white-throated dipper) (Eukaryotes > Animals > Birds > Passeriformes)
Genes are placed on KEGG's reference pathway by orthology. The organism may not use every step.
Only part of this genome's gene assignments is listed here.
Class: Metabolism > Amino acid metabolism

Reactions:
Phenylpyruvate <=> L-Phenylalanine. L-Phenylalanine + 2-Oxoglutarate <=> Phenylpyruvate + L-Glutamate (R00694, EC 2.6.1.1, 2.6.1.5). Catalysed by tyrosine aminotransferase: TAT (134048120); aspartate aminotransferase, cytoplasmic: GOT1 (134046009); aspartate aminotransferase, mitochondrial: GOT2 (134048212).
3-(4-Hydroxyphenyl)pyruvate <=> L-Tyrosine. L-Tyrosine + 2-Oxoglutarate <=> 3-(4-Hydroxyphenyl)pyruvate + L-Glutamate (R00734, EC 2.6.1.1, 2.6.1.5). Catalysed by tyrosine aminotransferase: TAT; aspartate aminotransferase, cytoplasmic: GOT1; aspartate aminotransferase, mitochondrial: GOT2.
L-Phenylalanine => Phenylpyruvate. L-Phenylalanine + H2O + Oxygen <=> Phenylpyruvate + Ammonia + Hydrogen peroxide (R00689, EC 1.4.3.2). Catalysed by L-amino-acid oxidase: IL4I1 (134057589).
L-Phenylalanine => L-Tyrosine. Tetrahydrobiopterin + L-Phenylalanine + Oxygen <=> Dihydrobiopterin + L-Tyrosine + H2O (R01795, EC 1.14.16.1). Catalysed by phenylalanine-4-hydroxylase: PAH (134043152).
L-Tyrosine => 3-(4-Hydroxyphenyl)pyruvate. L-Tyrosine + H2O + Oxygen <=> 3-(4-Hydroxyphenyl)pyruvate + Ammonia + Hydrogen peroxide (R00729, EC 1.4.3.2). Catalysed by L-amino-acid oxidase: IL4I1.
